Organism: Skermanella stibiiresistens SB22. Proteins placed by automatic annotation (unreviewed entries).

Member: D-alanine--D-alanine ligase (EC 6.3.2.4). Genes: ddl (N825_16980, W9GUP1)
  2 D-alanine + ATP = D-alanyl-D-alanine + ADP + phosphate + H(+) [RHEA:11224]
Member: UDP-N-acetylmuramate dehydrogenase (EC 1.3.1.98). Genes: murB (N825_16975, W9H1A3)
  UDP-N-acetyl-alpha-D-muramate + NADP(+) = UDP-N-acetyl-3-O-(1-carboxyvinyl)-alpha-D-glucosamine + NADPH + H(+) [RHEA:12248]
Member: glutamate racemase (EC 5.1.1.3). Genes: murI (N825_16690, W9GV80)
  L-glutamate = D-glutamate [RHEA:12813]
Member: UDP-N-acetylmuramoyl-L-alanine--D-glutamate ligase (EC 6.3.2.9). Genes: murD (N825_16955, W9GUN7)
  UDP-N-acetyl-alpha-D-muramoyl-L-alanine + D-glutamate + ATP = UDP-N-acetyl-alpha-D-muramoyl-L-alanyl-D-glutamate + ADP + phosphate + H(+) [RHEA:16429]
Member: UDP-N-acetylglucosamine 1-carboxyvinyltransferase (EC 2.5.1.7). Genes: murA (N825_15095, W9GVY7)
  phosphoenolpyruvate + UDP-N-acetyl-alpha-D-glucosamine = UDP-N-acetyl-3-O-(1-carboxyvinyl)-alpha-D-glucosamine + phosphate [RHEA:18681]
Member: UDP-N-acetylmuramate--L-alanine ligase (EC 6.3.2.8). Genes: murC (N825_16970, W9GYK3)
  UDP-N-acetyl-alpha-D-muramate + L-alanine + ATP = UDP-N-acetyl-alpha-D-muramoyl-L-alanine + ADP + phosphate + H(+) [RHEA:23372]
Member: UDP-N-acetylmuramoyl-L-alanyl-D-glutamate--2,6-diaminopimelate ligase (EC 6.3.2.13). Genes: murE (N825_16940, W9GY25)
  UDP-N-acetyl-alpha-D-muramoyl-L-alanyl-D-glutamate + meso-2,6-diaminopimelate + ATP = UDP-N-acetyl-alpha-D-muramoyl-L-alanyl-gamma-D-glutamyl-meso-2,6-diaminopimelate + ADP + phosphate + H(+) [RHEA:23676]
Member: peptidoglycan glycosyltransferase (EC 2.4.99.28). Genes: mtgA (N825_04110, W9H0M0), N825_37115 (W9H2C4), mrdB (N825_28570, W9H5E7), N825_02875 (W9H820), N825_00305 (W9HET9)
  [GlcNAc-(1->4)-Mur2Ac(oyl-L-Ala-gamma-D-Glu-L-Lys-D-Ala-D-Ala)](n)-di-trans,octa-cis-undecaprenyl diphosphate + beta-D-GlcNAc-(1->4)-Mur2Ac(oyl-L-Ala-gamma-D-Glu-L-Lys-D-Ala-D-Ala)-di-trans,octa-cis-undecaprenyl diphosphate = [GlcNAc-(1->4)-Mur2Ac(oyl-L-Ala-gamma-D-Glu-L-Lys-D-Ala-D-Ala)](n+1)-di-trans,octa-cis-undecaprenyl diphosphate + di-trans,octa-cis-undecaprenyl diphosphate + H(+) [RHEA:23708]
Member: UDP-N-acetylmuramoyl-tripeptide--D-alanyl-D-alanine ligase (EC 6.3.2.10). Genes: murF (N825_16945, W9GYJ7)
  D-alanyl-D-alanine + UDP-N-acetyl-alpha-D-muramoyl-L-alanyl-gamma-D-glutamyl-meso-2,6-diaminopimelate + ATP = UDP-N-acetyl-alpha-D-muramoyl-L-alanyl-gamma-D-glutamyl-meso-2,6-diaminopimeloyl-D-alanyl-D-alanine + ADP + phosphate + H(+) [RHEA:28374]
Member: phospho-N-acetylmuramoyl-pentapeptide-transferase (EC 2.7.8.13). Genes: mraY (N825_16950, W9H196)
  UDP-N-acetyl-alpha-D-muramoyl-L-alanyl-gamma-D-glutamyl-meso-2,6-diaminopimeloyl-D-alanyl-D-alanine + di-trans,octa-cis-undecaprenyl phosphate = di-trans,octa-cis-undecaprenyl diphospho-N-acetyl-alpha-D-muramoyl-L-alanyl-D-glutamyl-meso-2,6-diaminopimeloyl-D-alanyl-D-alanine + UMP [RHEA:28386]
Member: undecaprenyldiphospho-muramoylpentapeptide beta-N-acetylglucosaminyltransferase (EC 2.4.1.227). Genes: murG (N825_16965, W9GY30)
  di-trans,octa-cis-undecaprenyl diphospho-N-acetyl-alpha-D-muramoyl-L-alanyl-D-glutamyl-meso-2,6-diaminopimeloyl-D-alanyl-D-alanine + UDP-N-acetyl-alpha-D-glucosamine = di-trans,octa-cis-undecaprenyl diphospho-[N-acetyl-alpha-D-glucosaminyl-(1->4)]-N-acetyl-alpha-D-muramoyl-L-alanyl-D-glutamyl-meso-2,6-diaminopimeloyl-D-alanyl-D-alanine + UDP + H(+) [RHEA:31227]
Other members. Genes: N825_22405 (W9GWY6), N825_16040 (W9GZM6), murJ (N825_34545, W9H2K8), N825_31580 (W9H4P5), murJ (N825_03295, W9H899), N825_20355 (W9HBZ8)

Pathway: peptidoglycan biosynthesis (cell wall biogenesis) in Skermanella stibiiresistens SB22.
